N(7)-methylguanine-tRNA biosynthesis in Thetidibacter halocola

Class: tRNA modification. Proteins placed by automatic annotation (unreviewed entries).

Member: tRNA (guanine(46)-N(7))-methyltransferase (EC 2.1.1.33). Genes: trmB (KB874_10470, A0A8J8B8H4)
  guanosine(46) in tRNA + S-adenosyl-L-methionine = N(7)-methylguanosine(46) in tRNA + S-adenosyl-L-homocysteine [RHEA:42708]
